# Protein homeostasis > ubiquitin-proteasome system > membrane-associated protein degradation > ER-associated protein degradation (ERAD) > substrate extraction

Organism: Hordeum vulgare
Source: MapMan bin assignment (PLAZA 5.0)

Protein homeostasis > ubiquitin-proteasome system > membrane-associated protein degradation > ER-associated protein degradation (ERAD) > substrate extraction > substrate-to-CDC48 bridging factor (PUX1) (1):
- Horvu_MOREX_2H01G506300

Protein homeostasis > ubiquitin-proteasome system > membrane-associated protein degradation > ER-associated protein degradation (ERAD) > substrate extraction > membrane protein retrotranslocase (DFM1) (2):
Horvu_MOREX_1H01G193500, Horvu_MOREX_5H01G736400

Identifier: 19.2.4.2.2
Parent bin: Protein homeostasis > ubiquitin-proteasome system > membrane-associated protein degradation > ER-associated protein degradation (ERAD)
Child terms with annotated genes: Protein homeostasis > ubiquitin-proteasome system > membrane-associated protein degradation > ER-associated protein degradation (ERAD) > substrate extraction > substrate-to-CDC48 bridging factor (PUX1) (1); Protein homeostasis > ubiquitin-proteasome system > membrane-associated protein degradation > ER-associated protein degradation (ERAD) > substrate extraction > membrane protein retrotranslocase (DFM1) (2)
